A KEGG organism pathway
Organism: Verrucomicrobia bacterium S94 (Prokaryotes > Bacteria > Verrucomicrobiota > unclassified Verrucomicrobia)
The steps and any description are KEGG's general ones. This genome's genes are matched to them by orthology.

Reaction sequence 1
1) Sulfate <=> Adenylyl sulfate. ATP + Sulfate <=> Diphosphate + Adenylyl sulfate (R00529, EC 2.7.7.4). Catalysed by bifunctional enzyme CysN/CysC: cysN (EGM51_08065); sulfate adenylyltransferase subunit 2: cysD (EGM51_08075).
2) Adenylyl sulfate => 3'-Phosphoadenylyl sulfate. ATP + Adenylyl sulfate <=> ADP + 3'-Phosphoadenylyl sulfate (R00509, EC 2.7.1.25). Catalysed by bifunctional enzyme CysN/CysC: cysN.
3) 3'-Phosphoadenylyl sulfate => Sulfite. Thioredoxin + 3'-Phosphoadenylyl sulfate <=> Thioredoxin disulfide + Sulfite + Adenosine 3',5'-bisphosphate (R02021, EC 1.8.4.8). Catalysed by phosphoadenosine phosphosulfate reductase: EGM51_09650.
4) Sulfite <=> Hydrogen sulfide. Hydrogen sulfide + 3 NADP+ + 3 H2O <=> Sulfite + 3 NADPH + 3 H+ (R00858, EC 1.8.1.2). Catalysed by sulfite reductase (NADPH) flavoprotein alpha-component: EGM51_09640; sulfite reductase (NADPH) hemoprotein beta-component: cysI (EGM51_09645); anaerobic sulfite reductase subunit C: EGM51_14265.

Reaction sequence 2
1) L-Serine => O-Acetyl-L-serine. L-Serine + Acetyl-CoA <=> O-Acetyl-L-serine + CoA (R00586, EC 2.3.1.30). Catalysed by serine O-acetyltransferase: EGM51_10040.
2) O-Acetyl-L-serine + Hydrogen sulfide => L-Cysteine. O-Acetyl-L-serine + Hydrogen sulfide <=> L-Cysteine + Acetate (R00897, EC 2.5.1.47). Catalysed by cysteine synthase: cysK (EGM51_03815).

Further reactions
* 3'-Phosphoadenylyl sulfate => Adenylyl sulfate. 3'-Phosphoadenylyl sulfate + H2O <=> Adenylyl sulfate + Orthophosphate (R00508, EC 3.1.3.7). Catalysed by 3'(2'), 5'-bisphosphate nucleotidase: cysQ (EGM51_08085).
* Sulfite <=> Hydrogen sulfide. Sulfite + 3 NADH + 3 H+ <=> Hydrogen sulfide + 3 NAD+ + 3 H2O (R10146). Catalysed by anaerobic sulfite reductase subunit C: EGM51_14265.
* O-Succinyl-L-homoserine + Hydrogen sulfide => Succinate + L-Homocysteine. O-Succinyl-L-homoserine + Hydrogen sulfide <=> L-Homocysteine + Succinate (R01288, EC 2.5.1.48). Catalysed by cystathionine gamma-synthase: EGM51_16965.
* L-Homoserine => O-Succinyl-L-homoserine. Succinyl-CoA + L-Homoserine <=> CoA + O-Succinyl-L-homoserine (R01777, EC 2.3.1.46). Catalysed by homoserine O-succinyltransferase/O-acetyltransferase: metA (EGM51_14520).

This pathway is Sulfur metabolism - Verrucomicrobia bacterium S94.
KEGG pathway vbs00920
Class: Metabolism > Energy metabolism

Modules complete in this genome
* Cysteine biosynthesis, serine => cysteine (M00021)
* Assimilatory sulfate reduction, sulfate => H2S (M00176)
